Gut microbiome atlas model msp_1069: Citrate cycle (TCA cycle)
Organism: unclassified Clostridiales 2 (metagenomic species pangenome msp_1069)
4 reactions.
The model file names no subsystems; reactions are grouped by the subsystem or pathway that their identifiers have in BiGG, VMH, KEGG or MetaCyc, so a group may be only a fragment of its pathway.

reaction | equation | compartment | EC | gene rule | PMID
rxn00250: Pyruvate:carbon-dioxide ligase (ADP-forming) | ATP + Pyruvate + H2CO3 <=> ADP + Phosphate + Oxaloacetate + H+ | cytosol | 6.4.1.1 | - | -
rxn00974: citrate hydro-lyase | Citrate <=> H2O + cis-Aconitate | cytosol | 4.2.1.3, 4.2.1.4 | - | -
rxn01388: isocitrate hydro-lyase | Isocitrate <=> H2O + cis-Aconitate | cytosol | 4.2.1.3 | - | -
rxn06109: Succinate:ubiquinone oxidoreductase | Succinate + Q <=> Fumarate + QH2 | cytosol | 1.3.5.1 | - | -